# Spipo12G0002000 targets (part 1 of 3)

Organism: Spirodela polyrhiza
Source: PlantRegMap
Method: promoter scan with the factor's binding motif, no further support

Genes with the motif in their promoter (4229):
Spipo0G0000200, Spipo0G0001300, Spipo0G0001400, Spipo0G0001600, Spipo0G0002300, Spipo0G0002600, Spipo0G0003000, Spipo0G0003400, Spipo0G0003600, Spipo0G0003700, Spipo0G0004000, Spipo0G0004200, Spipo0G0004400, Spipo0G0004600, Spipo0G0005100, Spipo0G0006100, Spipo0G0006300, Spipo0G0006900, Spipo0G0007900, Spipo0G0008600, Spipo0G0009600, Spipo0G0009900, Spipo0G0010000, Spipo0G0010100, Spipo0G0010300,
Spipo0G0010500, Spipo0G0010600, Spipo0G0010700, Spipo0G0013300, Spipo0G0013500, Spipo0G0013700, Spipo0G0014100, Spipo0G0014400, Spipo0G0015500, Spipo0G0015700, Spipo0G0015800, Spipo0G0015900, Spipo0G0016700, Spipo0G0019100, Spipo0G0019300, Spipo0G0019400, Spipo0G0019500, Spipo0G0019600, Spipo0G0019700, Spipo0G0020300, Spipo0G0020500, Spipo0G0020600, Spipo0G0020700, Spipo0G0020900, Spipo0G0021900,
Spipo0G0022800, Spipo0G0022900, Spipo0G0023200, Spipo0G0023700, Spipo0G0023900, Spipo0G0024200, Spipo0G0028800, Spipo0G0029000, Spipo0G0029600, Spipo0G0029700, Spipo0G0030800, Spipo0G0032000, Spipo0G0032200, Spipo0G0032700, Spipo0G0032900, Spipo0G0033900, Spipo0G0034000, Spipo0G0034800, Spipo0G0035600, Spipo0G0035900, Spipo0G0036300, Spipo0G0036500, Spipo0G0036800, Spipo0G0037100, Spipo0G0038000,
Spipo0G0038200, Spipo0G0039500, Spipo0G0040000, Spipo0G0040300, Spipo0G0040400, Spipo0G0041200, Spipo0G0041700, Spipo0G0043200, Spipo0G0044000, Spipo0G0044600, Spipo0G0044900, Spipo0G0045100, Spipo0G0045200, Spipo0G0045300, Spipo0G0047200, Spipo0G0047300, Spipo0G0047400, Spipo0G0047600, Spipo0G0047800, Spipo0G0047900, Spipo0G0048100, Spipo0G0048600, Spipo0G0049300, Spipo0G0049500, Spipo0G0050200,
Spipo0G0051200, Spipo0G0051700, Spipo0G0051800, Spipo0G0052000, Spipo0G0052200, Spipo0G0052400, Spipo0G0052500, Spipo0G0053100, Spipo0G0053300, Spipo0G0053500, Spipo0G0053900, Spipo0G0054000, Spipo0G0054700, Spipo0G0054900, Spipo0G0055100, Spipo0G0055400, Spipo0G0058100, Spipo0G0060100, Spipo0G0061800, Spipo0G0062000, Spipo0G0062100, Spipo0G0062700, Spipo0G0063200, Spipo0G0063300, Spipo0G0064300,
Spipo0G0064600, Spipo0G0064700, Spipo0G0064800, Spipo0G0065700, Spipo0G0065800, Spipo0G0066100, Spipo0G0068300, Spipo0G0068400, Spipo0G0068900, Spipo0G0071600, Spipo0G0071700, Spipo0G0072100, Spipo0G0073800, Spipo0G0074000, Spipo0G0074200, Spipo0G0074500, Spipo0G0074600, Spipo0G0074800, Spipo0G0074900, Spipo0G0075200, Spipo0G0075500, Spipo0G0075700, Spipo0G0075800, Spipo0G0076000, Spipo0G0076100,
Spipo0G0076700, Spipo0G0077100, Spipo0G0077600, Spipo0G0078000, Spipo0G0078700, Spipo0G0079900, Spipo0G0080100, Spipo0G0080200, Spipo0G0080500, Spipo0G0080600, Spipo0G0080900, Spipo0G0081400, Spipo0G0081700, Spipo0G0081900, Spipo0G0082700, Spipo0G0083100, Spipo0G0083400, Spipo0G0084600, Spipo0G0084900, Spipo0G0085100, Spipo0G0085400, Spipo0G0087000, Spipo0G0087100, Spipo0G0087200, Spipo0G0088400,
Spipo0G0089000, Spipo0G0089200, Spipo0G0089800, Spipo0G0090400, Spipo0G0090500, Spipo0G0090600, Spipo0G0090700, Spipo0G0090800, Spipo0G0091000, Spipo0G0091600, Spipo0G0091700, Spipo0G0091800, Spipo0G0092500, Spipo0G0093900, Spipo0G0094400, Spipo0G0095100, Spipo0G0095200, Spipo0G0095300, Spipo0G0095900, Spipo0G0096200, Spipo0G0096400, Spipo0G0096500, Spipo0G0096800, Spipo0G0097300, Spipo0G0097400,
Spipo0G0097700, Spipo0G0097800, Spipo0G0098200, Spipo0G0098800, Spipo0G0099800, Spipo0G0100000, Spipo0G0102900, Spipo0G0103200, Spipo0G0104000, Spipo0G0105000, Spipo0G0105400, Spipo0G0105800, Spipo0G0106100, Spipo0G0106200, Spipo0G0106300, Spipo0G0107200, Spipo0G0109500, Spipo0G0110700, Spipo0G0111100, Spipo0G0111400, Spipo0G0111500, Spipo0G0111600, Spipo0G0111700, Spipo0G0111800, Spipo0G0112000,
Spipo0G0112100, Spipo0G0112600, Spipo0G0112800, Spipo0G0113200, Spipo0G0113400, Spipo0G0113500, Spipo0G0114800, Spipo0G0115400, Spipo0G0115600, Spipo0G0115800, Spipo0G0116000, Spipo0G0116800, Spipo0G0117400, Spipo0G0118000, Spipo0G0118600, Spipo0G0118700, Spipo0G0118800, Spipo0G0118900, Spipo0G0119100, Spipo0G0119200, Spipo0G0119300, Spipo0G0119700, Spipo0G0119800, Spipo0G0120000, Spipo0G0120300,
Spipo0G0120700, Spipo0G0120800, Spipo0G0121900, Spipo0G0122500, Spipo0G0122800, Spipo0G0123100, Spipo0G0123900, Spipo0G0124000, Spipo0G0124200, Spipo0G0124300, Spipo0G0124700, Spipo0G0124800, Spipo0G0125500, Spipo0G0126100, Spipo0G0126300, Spipo0G0126800, Spipo0G0127800, Spipo0G0129100, Spipo0G0129200, Spipo0G0129300, Spipo0G0130000, Spipo0G0130400, Spipo0G0130900, Spipo0G0132100, Spipo0G0132600,
Spipo0G0133100, Spipo0G0133200, Spipo0G0133600, Spipo0G0135100, Spipo0G0135500, Spipo0G0136600, Spipo0G0136900, Spipo0G0137500, Spipo0G0137700, Spipo0G0138300, Spipo0G0139500, Spipo0G0140100, Spipo0G0141200, Spipo0G0141700, Spipo0G0142000, Spipo0G0142200, Spipo0G0142500, Spipo0G0143600, Spipo0G0144100, Spipo0G0144200, Spipo0G0145300, Spipo0G0145500, Spipo0G0146300, Spipo0G0146900, Spipo0G0147200,
Spipo0G0147900, Spipo0G0148000, Spipo0G0148300, Spipo0G0149300, Spipo0G0150200, Spipo0G0151500, Spipo0G0152700, Spipo0G0152800, Spipo0G0153200, Spipo0G0153700, Spipo0G0154000, Spipo0G0154200, Spipo0G0154400, Spipo0G0154500, Spipo0G0154600, Spipo0G0155200, Spipo0G0155500, Spipo0G0155700, Spipo0G0155800, Spipo0G0155900, Spipo0G0156100, Spipo0G0156200, Spipo0G0156400, Spipo0G0156800, Spipo0G0157300,
Spipo0G0157400, Spipo0G0157600, Spipo0G0157700, Spipo0G0157900, Spipo0G0159500, Spipo0G0160300, Spipo0G0160800, Spipo0G0161800, Spipo0G0161900, Spipo0G0162000, Spipo0G0162200, Spipo0G0162300, Spipo0G0162700, Spipo0G0163000, Spipo0G0163300, Spipo0G0163500, Spipo0G0163700, Spipo0G0165400, Spipo0G0165600, Spipo0G0165700, Spipo0G0166200, Spipo0G0166400, Spipo0G0166900, Spipo0G0167000, Spipo0G0168100,
Spipo0G0168400, Spipo0G0168600, Spipo0G0169100, Spipo0G0169500, Spipo0G0169700, Spipo0G0170100, Spipo0G0170500, Spipo0G0171600, Spipo0G0172000, Spipo0G0172700, Spipo0G0172900, Spipo0G0173100, Spipo0G0173800, Spipo0G0174200, Spipo0G0174600, Spipo0G0174900, Spipo0G0175100, Spipo0G0175500, Spipo0G0176600, Spipo0G0177000, Spipo0G0178000, Spipo0G0179300, Spipo0G0179600, Spipo0G0180200, Spipo0G0180300,
Spipo0G0180600, Spipo0G0181200, Spipo0G0181800, Spipo0G0181900, Spipo0G0182400, Spipo0G0182500, Spipo0G0183000, Spipo0G0183800, Spipo0G0183900, Spipo0G0184400, Spipo0G0184700, Spipo0G0184800, Spipo0G0185300, Spipo0G0185800, Spipo0G0186100, Spipo0G0186600, Spipo0G0187100, Spipo0G0188200, Spipo0G0189100, Spipo0G0189500, Spipo0G0189700, Spipo0G0189900, Spipo10G0000100, Spipo10G0001200, Spipo10G0001400,
Spipo10G0001700, Spipo10G0003600, Spipo10G0004500, Spipo10G0005300, Spipo10G0005900, Spipo10G0006600, Spipo10G0006700, Spipo10G0007700, Spipo10G0008000, Spipo10G0008400, Spipo10G0008700, Spipo10G0008800, Spipo10G0008900, Spipo10G0009000, Spipo10G0009700, Spipo10G0010200, Spipo10G0010300, Spipo10G0010500, Spipo10G0010700, Spipo10G0011600, Spipo10G0011700, Spipo10G0012000, Spipo10G0012100, Spipo10G0013100, Spipo10G0013300,
Spipo10G0013400, Spipo10G0013800, Spipo10G0014200, Spipo10G0014400, Spipo10G0014500, Spipo10G0014700, Spipo10G0015300, Spipo10G0015900, Spipo10G0016000, Spipo10G0016100, Spipo10G0016500, Spipo10G0016600, Spipo10G0017000, Spipo10G0017100, Spipo10G0017600, Spipo10G0017900, Spipo10G0018900, Spipo10G0019700, Spipo10G0020000, Spipo10G0020600, Spipo10G0021700, Spipo10G0022500, Spipo10G0023100, Spipo10G0024100, Spipo10G0024400,
Spipo10G0026600, Spipo10G0027900, Spipo10G0028900, Spipo10G0029400, Spipo10G0029800, Spipo10G0030000, Spipo10G0030200, Spipo10G0030800, Spipo10G0030900, Spipo10G0031400, Spipo10G0031600, Spipo10G0032600, Spipo10G0032700, Spipo10G0032900, Spipo10G0033100, Spipo10G0033200, Spipo10G0033500, Spipo10G0034100, Spipo10G0034300, Spipo10G0034400, Spipo10G0035400, Spipo10G0035500, Spipo10G0035600, Spipo10G0036500, Spipo10G0037200,
Spipo10G0037800, Spipo10G0038200, Spipo10G0038900, Spipo10G0039900, Spipo10G0040100, Spipo10G0041900, Spipo10G0042200, Spipo10G0043000, Spipo10G0044300, Spipo10G0044600, Spipo10G0044700, Spipo10G0045400, Spipo10G0045700, Spipo10G0045900, Spipo10G0046100, Spipo10G0046500, Spipo10G0046700, Spipo10G0047000, Spipo10G0047500, Spipo10G0047600, Spipo10G0047700, Spipo10G0048400, Spipo10G0048500, Spipo10G0048600, Spipo10G0048700,
Spipo10G0048900, Spipo10G0050700, Spipo10G0051400, Spipo10G0052700, Spipo10G0053100, Spipo10G0053300, Spipo10G0053400, Spipo10G0053500, Spipo10G0053600, Spipo10G0053700, Spipo10G0053900, Spipo10G0054200, Spipo10G0056200, Spipo10G0056300, Spipo10G0056600, Spipo10G0056900, Spipo11G0000700, Spipo11G0000900, Spipo11G0001200, Spipo11G0001500, Spipo11G0003100, Spipo11G0007900, Spipo11G0008500, Spipo11G0009300, Spipo11G0009500,
Spipo11G0009700, Spipo11G0009900, Spipo11G0010400, Spipo11G0011000, Spipo11G0011400, Spipo11G0012700, Spipo11G0012800, Spipo11G0012900, Spipo11G0013700, Spipo11G0014100, Spipo11G0014900, Spipo11G0015200, Spipo11G0015500, Spipo11G0015800, Spipo11G0017000, Spipo11G0017300, Spipo11G0017400, Spipo11G0018000, Spipo11G0018400, Spipo11G0019200, Spipo11G0019300, Spipo11G0019400, Spipo11G0019600, Spipo11G0019700, Spipo11G0020000,
Spipo11G0020700, Spipo11G0021700, Spipo11G0022100, Spipo11G0022700, Spipo11G0022800, Spipo11G0022900, Spipo11G0023100, Spipo11G0023200, Spipo11G0023400, Spipo11G0023500, Spipo11G0023900, Spipo11G0024000, Spipo11G0024100, Spipo11G0024200, Spipo11G0024300, Spipo11G0024400, Spipo11G0024600, Spipo11G0024700, Spipo11G0025000, Spipo11G0025200, Spipo11G0025400, Spipo11G0025500, Spipo11G0026000, Spipo11G0026900, Spipo11G0027100,
Spipo11G0027300, Spipo11G0027400, Spipo11G0027800, Spipo11G0028100, Spipo11G0028400, Spipo11G0029000, Spipo11G0029300, Spipo11G0029600, Spipo11G0030000, Spipo11G0030100, Spipo11G0030200, Spipo11G0030400, Spipo11G0030500, Spipo11G0031400, Spipo11G0031500, Spipo11G0032100, Spipo11G0032200, Spipo11G0033200, Spipo11G0033300, Spipo11G0033500, Spipo11G0033900, Spipo11G0034800, Spipo11G0034900, Spipo11G0035000, Spipo11G0035100,
Spipo11G0035400, Spipo11G0035800, Spipo11G0036200, Spipo11G0036400, Spipo11G0037800, Spipo11G0039000, Spipo11G0039500, Spipo11G0039900, Spipo11G0042100, Spipo11G0042300, Spipo11G0042900, Spipo11G0043500, Spipo11G0044000, Spipo11G0044100, Spipo11G0044800, Spipo11G0044900, Spipo11G0045300, Spipo11G0046800, Spipo11G0046900, Spipo11G0047100, Spipo11G0047300, Spipo11G0047400, Spipo11G0047700, Spipo11G0048400, Spipo11G0048500,
Spipo11G0048600, Spipo11G0048900, Spipo11G0049600, Spipo11G0049700, Spipo11G0049800, Spipo11G0049900, Spipo11G0050500, Spipo11G0051200, Spipo11G0051300, Spipo11G0051500, Spipo11G0051700, Spipo11G0051800, Spipo11G0052700, Spipo11G0054400, Spipo11G0054600, Spipo11G0055100, Spipo11G0055500, Spipo11G0055600, Spipo11G0056300, Spipo11G0056400, Spipo11G0056700, Spipo11G0057000, Spipo11G0057200, Spipo11G0057900, Spipo11G0058700,
Spipo11G0058900, Spipo11G0059200, Spipo11G0059300, Spipo11G0059500, Spipo11G0060300, Spipo11G0060500, Spipo11G0060600, Spipo11G0061100, Spipo11G0061300, Spipo11G0061400, Spipo11G0061500, Spipo11G0061600, Spipo11G0061700, Spipo11G0061800, Spipo11G0062200, Spipo11G0062300, Spipo11G0062500, Spipo11G0063000, Spipo11G0063300, Spipo11G0063500, Spipo12G0000100, Spipo12G0000200, Spipo12G0000300, Spipo12G0000400, Spipo12G0000600,
Spipo12G0002000, Spipo12G0002400, Spipo12G0002500, Spipo12G0003400, Spipo12G0003800, Spipo12G0005600, Spipo12G0005900, Spipo12G0007100, Spipo12G0008000, Spipo12G0008400, Spipo12G0008800, Spipo12G0009000, Spipo12G0009400, Spipo12G0009900, Spipo12G0010000, Spipo12G0010700, Spipo12G0010800, Spipo12G0011300, Spipo12G0011900, Spipo12G0012000, Spipo12G0012100, Spipo12G0012200, Spipo12G0012400, Spipo12G0012500, Spipo12G0012900,
Spipo12G0014400, Spipo12G0014800, Spipo12G0015400, Spipo12G0015800, Spipo12G0015900, Spipo12G0016300, Spipo12G0016900, Spipo12G0017200, Spipo12G0018300, Spipo12G0018800, Spipo12G0018900, Spipo12G0019500, Spipo12G0020400, Spipo12G0020600, Spipo12G0022400, Spipo12G0022500, Spipo12G0022600, Spipo12G0022700, Spipo12G0023700, Spipo12G0024100, Spipo12G0024800, Spipo12G0024900, Spipo12G0025000, Spipo12G0025600, Spipo12G0025800,
Spipo12G0026600, Spipo12G0029300, Spipo12G0029400, Spipo12G0029600, Spipo12G0029700, Spipo12G0030000, Spipo12G0031000, Spipo12G0033300, Spipo12G0033600, Spipo12G0034100, Spipo12G0034600, Spipo12G0035100, Spipo12G0035800, Spipo12G0036000, Spipo12G0036600, Spipo12G0037100, Spipo12G0037200, Spipo12G0037300, Spipo12G0037500, Spipo12G0037600, Spipo12G0038100, Spipo12G0038800, Spipo12G0039000, Spipo12G0039100, Spipo12G0039200,
Spipo12G0040200, Spipo12G0040300, Spipo12G0040500, Spipo12G0040600, Spipo12G0040900, Spipo12G0041000, Spipo12G0041300, Spipo12G0041500, Spipo12G0041600, Spipo12G0042100, Spipo12G0042400, Spipo12G0043800, Spipo12G0044200, Spipo12G0044400, Spipo12G0044700, Spipo12G0044800, Spipo12G0045100, Spipo12G0045500, Spipo12G0045700, Spipo12G0046000, Spipo12G0046100, Spipo12G0046500, Spipo12G0046800, Spipo12G0046900, Spipo12G0048600,
Spipo12G0048800, Spipo12G0049200, Spipo12G0049600, Spipo12G0049700, Spipo12G0050000, Spipo12G0050300, Spipo12G0050500, Spipo12G0050600, Spipo12G0050700, Spipo12G0050900, Spipo12G0051100, Spipo12G0051300, Spipo12G0051500, Spipo12G0051600, Spipo12G0052100, Spipo12G0052200, Spipo12G0053000, Spipo12G0053200, Spipo12G0054500, Spipo12G0054600, Spipo12G0054900, Spipo12G0055400, Spipo12G0055600, Spipo12G0056200, Spipo12G0056300,
Spipo12G0057300, Spipo12G0057800, Spipo12G0058300, Spipo12G0058600, Spipo12G0058700, Spipo12G0059100, Spipo12G0059500, Spipo12G0060200, Spipo12G0060300, Spipo12G0061000, Spipo12G0061600, Spipo12G0061900, Spipo12G0062900, Spipo12G0063000, Spipo12G0063100, Spipo12G0063400, Spipo12G0063800, Spipo12G0063900, Spipo12G0064400, Spipo12G0064500, Spipo12G0064700, Spipo12G0064800, Spipo12G0065200, Spipo12G0065400, Spipo12G0065900,
Spipo12G0066500, Spipo13G0000500, Spipo13G0000700, Spipo13G0001300, Spipo13G0001600, Spipo13G0001800, Spipo13G0002200, Spipo13G0002300, Spipo13G0002500, Spipo13G0003000, Spipo13G0003600, Spipo13G0003900, Spipo13G0004000, Spipo13G0004400, Spipo13G0004500, Spipo13G0004800, Spipo13G0005600, Spipo13G0005800, Spipo13G0005900, Spipo13G0006000, Spipo13G0007100, Spipo13G0007200, Spipo13G0008000, Spipo13G0008100, Spipo13G0008300,
Spipo13G0008800, Spipo13G0009300, Spipo13G0010100, Spipo13G0010200, Spipo13G0011300, Spipo13G0012100, Spipo13G0013100, Spipo13G0013400, Spipo13G0014700, Spipo13G0014900, Spipo13G0015100, Spipo13G0016500, Spipo13G0016600, Spipo13G0016800, Spipo13G0017300, Spipo13G0018300, Spipo13G0019100, Spipo13G0019400, Spipo13G0019800, Spipo13G0019900, Spipo13G0020000, Spipo13G0020100, Spipo13G0020600, Spipo13G0020700, Spipo13G0022000,
Spipo13G0022800, Spipo13G0023300, Spipo13G0023900, Spipo13G0024000, Spipo13G0024600, Spipo13G0025000, Spipo13G0025200, Spipo13G0025300, Spipo13G0025700, Spipo13G0025800, Spipo13G0025900, Spipo13G0026000, Spipo13G0026200, Spipo13G0026300, Spipo13G0026800, Spipo13G0028300, Spipo13G0028600, Spipo13G0028800, Spipo13G0029000, Spipo13G0029100, Spipo13G0029200, Spipo13G0029300, Spipo13G0029600, Spipo13G0029800, Spipo13G0030500,
Spipo13G0030600, Spipo13G0030700, Spipo13G0031800, Spipo13G0032000, Spipo13G0032200, Spipo13G0032900, Spipo13G0033900, Spipo13G0034000, Spipo13G0034300, Spipo13G0034500, Spipo13G0034600, Spipo13G0035100, Spipo13G0035200, Spipo13G0035800, Spipo13G0036000, Spipo13G0036100, Spipo13G0036400, Spipo13G0036900, Spipo13G0037800, Spipo13G0038700, Spipo13G0039100, Spipo13G0039400, Spipo13G0039500, Spipo13G0039900, Spipo13G0040200,
Spipo13G0040500, Spipo13G0041100, Spipo13G0041200, Spipo13G0041700, Spipo13G0042000, Spipo13G0042300, Spipo13G0042800, Spipo13G0043700, Spipo13G0043900, Spipo13G0048100, Spipo13G0049700, Spipo13G0051000, Spipo13G0051200, Spipo13G0051500, Spipo13G0052600, Spipo13G0053200, Spipo13G0053500, Spipo13G0053600, Spipo13G0053700, Spipo13G0054000, Spipo13G0055000, Spipo13G0055400, Spipo13G0056100, Spipo13G0057100, Spipo13G0057300,
Spipo13G0057600, Spipo14G0002100, Spipo14G0002400, Spipo14G0003200, Spipo14G0003500, Spipo14G0003800, Spipo14G0004800, Spipo14G0005100, Spipo14G0005600, Spipo14G0007300, Spipo14G0007400, Spipo14G0008200, Spipo14G0008300, Spipo14G0008400, Spipo14G0008500, Spipo14G0009300, Spipo14G0009700, Spipo14G0010100, Spipo14G0010200, Spipo14G0010400, Spipo14G0011000, Spipo14G0012700, Spipo14G0013000, Spipo14G0013600, Spipo14G0013800,
Spipo14G0014400, Spipo14G0014600, Spipo14G0015600, Spipo14G0015700, Spipo14G0016800, Spipo14G0017600, Spipo14G0018100, Spipo14G0018300, Spipo14G0018400, Spipo14G0018600, Spipo14G0018900, Spipo14G0019300, Spipo14G0019400, Spipo14G0019500, Spipo14G0021300, Spipo14G0023000, Spipo14G0023200, Spipo14G0024200, Spipo14G0024400, Spipo14G0025500, Spipo14G0025600, Spipo14G0026000, Spipo14G0026600, Spipo14G0026800, Spipo14G0027300,
Spipo14G0027800, Spipo14G0028400, Spipo14G0029000, Spipo14G0029100, Spipo14G0029700, Spipo14G0029900, Spipo14G0030000, Spipo14G0030300, Spipo14G0030800, Spipo14G0031800, Spipo14G0034500, Spipo14G0035700, Spipo14G0036400, Spipo14G0036700, Spipo14G0037000, Spipo14G0037200, Spipo14G0038200, Spipo14G0038700, Spipo14G0038800, Spipo14G0038900, Spipo14G0039100, Spipo14G0039200, Spipo14G0039300, Spipo14G0039900, Spipo14G0040800,
Spipo14G0041000, Spipo14G0041100, Spipo14G0041300, Spipo14G0041400, Spipo14G0041700, Spipo14G0042300, Spipo14G0042600, Spipo14G0042700, Spipo14G0042900, Spipo14G0043000, Spipo14G0043100, Spipo14G0043400, Spipo14G0044100, Spipo14G0044500, Spipo14G0046000, Spipo14G0046200, Spipo14G0046300, Spipo14G0046400, Spipo14G0047400, Spipo14G0047500, Spipo14G0047700, Spipo14G0047800, Spipo14G0048100, Spipo14G0048500, Spipo14G0050000,
Spipo14G0050100, Spipo14G0050400, Spipo14G0050700, Spipo14G0050800, Spipo14G0052200, Spipo14G0052800, Spipo14G0053800, Spipo14G0053900, Spipo14G0054400, Spipo14G0054600, Spipo14G0055100, Spipo14G0055200, Spipo14G0055300, Spipo14G0055400, Spipo14G0055800, Spipo14G0055900, Spipo14G0056000, Spipo14G0056400, Spipo14G0056700, Spipo14G0056900, Spipo14G0057300, Spipo14G0057500, Spipo14G0057700, Spipo14G0057800, Spipo14G0058000,
Spipo14G0058100, Spipo14G0059000, Spipo14G0059100, Spipo15G0001000, Spipo15G0001800, Spipo15G0001900, Spipo15G0002500, Spipo15G0002700, Spipo15G0002800, Spipo15G0002900, Spipo15G0003100, Spipo15G0003200, Spipo15G0003400, Spipo15G0005100, Spipo15G0005300, Spipo15G0006100, Spipo15G0006200, Spipo15G0006400, Spipo15G0006500, Spipo15G0006600, Spipo15G0006900, Spipo15G0007300, Spipo15G0007600, Spipo15G0008200, Spipo15G0009000,
Spipo15G0009100, Spipo15G0009200, Spipo15G0009300, Spipo15G0009900, Spipo15G0010500, Spipo15G0011100, Spipo15G0011600, Spipo15G0011900, Spipo15G0014500, Spipo15G0016400, Spipo15G0016600, Spipo15G0017600, Spipo15G0018100, Spipo15G0018700, Spipo15G0018800, Spipo15G0019100, Spipo15G0019500, Spipo15G0019600, Spipo15G0020100, Spipo15G0020400, Spipo15G0021100, Spipo15G0021200, Spipo15G0021700, Spipo15G0021800, Spipo15G0021900,
Spipo15G0022800, Spipo15G0023000, Spipo15G0023200, Spipo15G0023700, Spipo15G0024000, Spipo15G0024300, Spipo15G0024500, Spipo15G0024600, Spipo15G0024700, Spipo15G0024900, Spipo15G0025300, Spipo15G0025700, Spipo15G0025900, Spipo15G0026100, Spipo15G0026200, Spipo15G0026300, Spipo15G0026500, Spipo15G0026600, Spipo15G0028100, Spipo15G0028400, Spipo15G0028500, Spipo15G0028900, Spipo15G0029000, Spipo15G0029100, Spipo15G0029200,
Spipo15G0029300, Spipo15G0029600, Spipo15G0029700, Spipo15G0029800, Spipo15G0030200, Spipo15G0030700, Spipo15G0031600, Spipo15G0031700, Spipo15G0031900, Spipo15G0033000, Spipo15G0033500, Spipo15G0033700, Spipo15G0034400, Spipo15G0035000, Spipo15G0035300, Spipo15G0035400, Spipo15G0035900, Spipo15G0036200, Spipo15G0036900, Spipo15G0037000, Spipo15G0037400, Spipo15G0038100, Spipo15G0040500, Spipo15G0040700, Spipo15G0040900,
Spipo15G0042000, Spipo15G0042100, Spipo15G0042500, Spipo15G0042600, Spipo15G0042700, Spipo15G0043000, Spipo15G0043200, Spipo15G0043500, Spipo15G0044500, Spipo15G0044700, Spipo15G0044800, Spipo15G0045100, Spipo15G0045300, Spipo15G0045400, Spipo15G0045600, Spipo15G0045900, Spipo15G0046100, Spipo15G0046600, Spipo15G0046700, Spipo15G0047200, Spipo15G0047500, Spipo15G0047600, Spipo15G0047700, Spipo15G0048000, Spipo15G0048400,
Spipo15G0048500, Spipo16G0000300, Spipo16G0000500, Spipo16G0001200, Spipo16G0003000, Spipo16G0004600, Spipo16G0005300, Spipo16G0005700, Spipo16G0005800, Spipo16G0005900, Spipo16G0006400, Spipo16G0006900, Spipo16G0007200, Spipo16G0007500, Spipo16G0007600, Spipo16G0008300, Spipo16G0008600, Spipo16G0009100, Spipo16G0009200, Spipo16G0009300, Spipo16G0010000, Spipo16G0010400, Spipo16G0010800, Spipo16G0010900, Spipo16G0011000,
Spipo16G0011400, Spipo16G0011500, Spipo16G0012200, Spipo16G0012300, Spipo16G0012400, Spipo16G0012700, Spipo16G0012800, Spipo16G0013200, Spipo16G0013300, Spipo16G0013400, Spipo16G0013700, Spipo16G0014300, Spipo16G0014900, Spipo16G0015100, Spipo16G0016400, Spipo16G0016600, Spipo16G0016800, Spipo16G0017000, Spipo16G0017700, Spipo16G0017800, Spipo16G0018100, Spipo16G0018400, Spipo16G0018900, Spipo16G0019800, Spipo16G0020900,
Spipo16G0021000, Spipo16G0021200, Spipo16G0021600, Spipo16G0021800, Spipo16G0022000, Spipo16G0022200, Spipo16G0023000, Spipo16G0023400, Spipo16G0023500, Spipo16G0023600, Spipo16G0023700, Spipo16G0024000, Spipo16G0024100, Spipo16G0024400, Spipo16G0024500, Spipo16G0024800, Spipo16G0025000, Spipo16G0025500, Spipo16G0026000, Spipo16G0026600, Spipo16G0026700, Spipo16G0027500, Spipo16G0027600, Spipo16G0028300, Spipo16G0029700,
Spipo16G0030000, Spipo16G0030400, Spipo16G0030600, Spipo16G0031000, Spipo16G0031200, Spipo16G0031900, Spipo16G0032300, Spipo16G0033200, Spipo16G0033300, Spipo16G0033600, Spipo16G0033800, Spipo16G0033900, Spipo16G0034400, Spipo16G0035100, Spipo16G0036000, Spipo16G0036200, Spipo16G0036500, Spipo16G0038000, Spipo16G0038100, Spipo16G0039000, Spipo16G0040100, Spipo16G0040200, Spipo16G0040300, Spipo16G0040700, Spipo16G0040800,
Spipo16G0042000, Spipo16G0042200, Spipo16G0042400, Spipo16G0042600, Spipo16G0042700, Spipo16G0042800, Spipo16G0042900, Spipo16G0043400, Spipo16G0043500, Spipo16G0043800, Spipo16G0044900, Spipo16G0045200, Spipo16G0045300, Spipo16G0045400, Spipo16G0045800, Spipo16G0045900, Spipo16G0046000, Spipo16G0046500, Spipo16G0047000, Spipo16G0047300, Spipo16G0047400, Spipo16G0047500, Spipo16G0048300, Spipo16G0048400, Spipo16G0049100,
Spipo16G0049200, Spipo16G0049400, Spipo16G0049900, Spipo16G0050200, Spipo16G0050700, Spipo16G0051000, Spipo16G0051100, Spipo16G0051800, Spipo16G0053000, Spipo16G0053500, Spipo16G0053600, Spipo16G0054700, Spipo16G0054800, Spipo16G0056300, Spipo16G0056800, Spipo17G0000100, Spipo17G0000400, Spipo17G0000700, Spipo17G0001400, Spipo17G0001500, Spipo17G0001700, Spipo17G0002600, Spipo17G0002700, Spipo17G0003900, Spipo17G0005300,
Spipo17G0005500, Spipo17G0006300, Spipo17G0006400, Spipo17G0006600, Spipo17G0006700, Spipo17G0007400, Spipo17G0007500, Spipo17G0007900, Spipo17G0008400, Spipo17G0008500, Spipo17G0008700, Spipo17G0009500, Spipo17G0009600, Spipo17G0010500, Spipo17G0011100, Spipo17G0012100, Spipo17G0012400, Spipo17G0012800, Spipo17G0013500, Spipo17G0013600, Spipo17G0014000, Spipo17G0014500, Spipo17G0014800, Spipo17G0015200, Spipo17G0016000,
Spipo17G0016100, Spipo17G0016300, Spipo17G0016400, Spipo17G0016500, Spipo17G0016600, Spipo17G0016700, Spipo17G0016800, Spipo17G0016900, Spipo17G0017700, Spipo17G0018200, Spipo17G0018500, Spipo17G0018900, Spipo17G0019300, Spipo17G0020000, Spipo17G0020400, Spipo17G0020800, Spipo17G0021200, Spipo17G0021500, Spipo17G0021700, Spipo17G0021800, Spipo17G0022000, Spipo17G0022300, Spipo17G0022500, Spipo17G0022800, Spipo17G0023100
